Organism: Cyanidioschyzon merolae
Source: MapMan bin assignment (Mercator4 X4, Ensembl Plants 39)

Genes assigned to this bin (2):
- CYME_CMT223C
- infC (translation initiation factor 3)

MapMan bin: Protein biosynthesis > organelle translation machineries > translation initiation > IF-3 initiation factor
Identifier: 17.6.3.4
Parent bin: Protein biosynthesis > organelle translation machineries > translation initiation
